MapMan bin: RNA processing > RNA modification > mRNA methylation > N6-methyladenosine demethylation > demethylase (ALKBH9)
Species: Actinidia chinensis
Database: MapMan bin assignment (PLAZA 5.0)
Identifier: 16.5.8.3.1
Parent bin: RNA processing > RNA modification > mRNA methylation > N6-methyladenosine demethylation

Genes assigned to this bin (3):
- Actinidia26148
- Actinidia30999
- Actinidia28702
